Organism: Paraburkholderia fungorum. Proteins placed by automatic annotation (unreviewed entries).

Sub-pathway: L-histidine from 5-phospho-alpha-D-ribose 1-diphosphate
Step 1 of 9: ATP phosphoribosyltransferase (EC 2.4.2.17). Genes: hisG (SAMN05443245_3198, A0A1H1EP65)
  1-(5-phospho-beta-D-ribosyl)-ATP + diphosphate = 5-phospho-alpha-D-ribose 1-diphosphate + ATP [RHEA:18473]
Step 2 of 9: phosphoribosyl-ATP diphosphatase (EC 3.6.1.31). Genes: hisE (SAMN05443245_3190, A0A1H1ENC0)
  1-(5-phospho-beta-D-ribosyl)-ATP + H2O = 1-(5-phospho-beta-D-ribosyl)-5'-AMP + diphosphate + H(+) [RHEA:22828]
Step 3 of 9: phosphoribosyl-AMP cyclohydrolase (EC 3.5.4.19); phosphoribosyl-ATP diphosphatase (EC 3.6.1.31). Genes: hisI (SAMN05443245_3191, A0A1H1ENL7)
  1-(5-phospho-beta-D-ribosyl)-5'-AMP + H2O = 1-(5-phospho-beta-D-ribosyl)-5-[(5-phospho-beta-D-ribosylamino)methylideneamino]imidazole-4-carboxamide [RHEA:20049]
  1-(5-phospho-beta-D-ribosyl)-ATP + H2O = 1-(5-phospho-beta-D-ribosyl)-5'-AMP + diphosphate + H(+) [RHEA:22828]
Step 4 of 9: 1-(5-phosphoribosyl)-5-[(5-phosphoribosylamino)methylideneamino]imidazole-4-carboxamide isomerase (EC 5.3.1.16). Genes: hisA (SAMN05443245_3193, A0A1H1EN44)
  1-(5-phospho-beta-D-ribosyl)-5-[(5-phospho-beta-D-ribosylamino)methylideneamino]imidazole-4-carboxamide = 5-[(5-phospho-1-deoxy-D-ribulos-1-ylimino)methylamino]-1-(5-phospho-beta-D-ribosyl)imidazole-4-carboxamide [RHEA:15469]
Step 5 of 9: imidazole glycerol-phosphate synthase (EC 4.3.2.10). Genes: hisF (SAMN05443245_3192, A0A1H1EPU6)
  5-[(5-phospho-1-deoxy-D-ribulos-1-ylimino)methylamino]-1-(5-phospho-beta-D-ribosyl)imidazole-4-carboxamide + L-glutamine = D-erythro-1-(imidazol-4-yl)glycerol 3-phosphate + 5-amino-1-(5-phospho-beta-D-ribosyl)imidazole-4-carboxamide + L-glutamate + H(+) [RHEA:24793]
Step 5 of 9: imidazole glycerol-phosphate synthase (EC 4.3.2.10); glutaminase (EC 3.5.1.2). Genes: hisH (SAMN05443245_3194, A0A1H1EN37)
  5-[(5-phospho-1-deoxy-D-ribulos-1-ylimino)methylamino]-1-(5-phospho-beta-D-ribosyl)imidazole-4-carboxamide + L-glutamine = D-erythro-1-(imidazol-4-yl)glycerol 3-phosphate + 5-amino-1-(5-phospho-beta-D-ribosyl)imidazole-4-carboxamide + L-glutamate + H(+) [RHEA:24793]
  L-glutamine + H2O = L-glutamate + NH4(+) [RHEA:15889]
Step 6 of 9: imidazoleglycerol-phosphate dehydratase (EC 4.2.1.19). Genes: hisB (SAMN05443245_3195, A0A1H1EN88)
  D-erythro-1-(imidazol-4-yl)glycerol 3-phosphate = 3-(imidazol-4-yl)-2-oxopropyl phosphate + H2O [RHEA:11040]
Step 7 of 9: histidinol-phosphate transaminase (EC 2.6.1.9). Genes: hisC (SAMN05443245_0631, A0A1H0ZGV7), hisC (SAMN05443245_2656, A0A1H1DHX3), hisC (SAMN05443245_3196, A0A1H1ENB3)
  L-histidinol phosphate + 2-oxoglutarate = 3-(imidazol-4-yl)-2-oxopropyl phosphate + L-glutamate [RHEA:23744]
Step 9 of 9: histidinol dehydrogenase (EC 1.1.1.23). Genes: hisD (SAMN05443245_3197, A0A1H1ENB7)
  L-histidinol + 2 NAD(+) + H2O = L-histidine + 2 NADH + 3 H(+) [RHEA:20641]

Not placed at a step:
Other members. Genes: hisZ (SAMN05443245_2215, A0A1H1CNC5)

Pathway: L-histidine biosynthesis (amino-acid biosynthesis) in Paraburkholderia fungorum.
